Fatty acid biosynthesis - Sodalis ligni
KEGG pathway slig00061
Organism: Sodalis ligni (Prokaryotes > Bacteria > Enterobacteria > Sodalis)
Derived from the reference map by orthology, which does not show that the pathway is active here.
Class: Metabolism > Lipid metabolism

## Fatty acid biosynthesis, elongation (module M00083, complete in this genome)
1. Acetyl-[acyl-carrier protein] + Malonyl-[acyl-carrier protein] => Acetoacetyl-[acp]. Acetyl-[acyl-carrier protein] + Malonyl-[acyl-carrier protein] <=> Acetoacetyl-[acp] + CO2 + Acyl-carrier protein (R04355, EC 2.3.1.179, 2.3.1.41). Catalysed by 3-oxoacyl-[acyl-carrier-protein] synthase I: GTU79_07195, fabB (GTU79_19270); 3-oxoacyl-[acyl-carrier-protein] synthase II: GTU79_07210, fabF (GTU79_09235), fabF (GTU79_11855).
2. Acetoacetyl-[acp] <=> (3R)-3-Hydroxybutanoyl-[acyl-carrier protein]. (3R)-3-Hydroxybutanoyl-[acyl-carrier protein] + NADP+ <=> Acetoacetyl-[acp] + NADPH + H+ (R04533, EC 1.1.1.100). Catalysed by 3-oxoacyl-[acyl-carrier protein] reductase: GTU79_02355, GTU79_02370, GTU79_03445, GTU79_04790, GTU79_06145, GTU79_07205, fabG (GTU79_09225), GTU79_10615, GTU79_11295, GTU79_12655, GTU79_21535, GTU79_24575, GTU79_24755, GTU79_25975, GTU79_27865.
3. (3R)-3-Hydroxybutanoyl-[acyl-carrier protein] <=> But-2-enoyl-[acyl-carrier protein]. (3R)-3-Hydroxybutanoyl-[acyl-carrier protein] <=> But-2-enoyl-[acyl-carrier protein] + H2O (R04428, EC 4.2.1.59). Catalysed by 3-hydroxyacyl-[acyl-carrier protein] dehydratase / trans-2-decenoyl-[acyl-carrier protein] isomerase: fabA (GTU79_08675); 3-hydroxyacyl-[acyl-carrier-protein] dehydratase: fabZ (GTU79_05155).
4. But-2-enoyl-[acyl-carrier protein] <=> Butyryl-[acp]. Butyryl-[acp] + NAD+ <=> But-2-enoyl-[acyl-carrier protein] + NADH + H+ (R04429, EC 1.3.1.9). Catalysed by enoyl-[acyl-carrier protein] reductase I: fabI (GTU79_15240). Alternatively: Butyryl-[acp] + NADP+ <=> But-2-enoyl-[acyl-carrier protein] + NADPH + H+ (R04430, EC 1.3.1.10). Catalysed by enoyl-[acyl-carrier protein] reductase I: fabI.
5. Butyryl-[acp] + Malonyl-[acyl-carrier protein] => 3-Oxohexanoyl-[acp]. Butyryl-[acp] + Malonyl-[acyl-carrier protein] <=> 3-Oxohexanoyl-[acp] + CO2 + Acyl-carrier protein (R04952, EC 2.3.1.179, 2.3.1.41). Catalysed by 3-oxoacyl-[acyl-carrier-protein] synthase I: GTU79_07195, fabB; 3-oxoacyl-[acyl-carrier-protein] synthase II: GTU79_07210, fabF.
6. 3-Oxohexanoyl-[acp] <=> (3R)-3-Hydroxyhexanoyl-[acyl-carrier protein]. (3R)-3-Hydroxyhexanoyl-[acyl-carrier protein] + NADP+ <=> 3-Oxohexanoyl-[acp] + NADPH + H+ (R04953, EC 1.1.1.100). Catalysed by 3-oxoacyl-[acyl-carrier protein] reductase: GTU79_02355, GTU79_02370, GTU79_03445, GTU79_04790, GTU79_06145, GTU79_07205, fabG, GTU79_10615, GTU79_11295, GTU79_12655, GTU79_21535, GTU79_24575, GTU79_24755, GTU79_25975, GTU79_27865.
7. (3R)-3-Hydroxyhexanoyl-[acyl-carrier protein] <=> trans-Hex-2-enoyl-[acp]. (3R)-3-Hydroxyhexanoyl-[acyl-carrier protein] <=> trans-Hex-2-enoyl-[acp] + H2O (R04954, EC 4.2.1.59). Catalysed by 3-hydroxyacyl-[acyl-carrier protein] dehydratase / trans-2-decenoyl-[acyl-carrier protein] isomerase: fabA; 3-hydroxyacyl-[acyl-carrier-protein] dehydratase: fabZ.
8. trans-Hex-2-enoyl-[acp] <=> Hexanoyl-[acp]. Hexanoyl-[acp] + NAD+ <=> trans-Hex-2-enoyl-[acp] + NADH + H+ (R04955, EC 1.3.1.9). Catalysed by enoyl-[acyl-carrier protein] reductase I: fabI. Alternatively: Hexanoyl-[acp] + NADP+ <=> trans-Hex-2-enoyl-[acp] + NADPH + H+ (R04956, EC 1.3.1.10). Catalysed by enoyl-[acyl-carrier protein] reductase I: fabI.
9. Hexanoyl-[acp] + Malonyl-[acyl-carrier protein] => 3-Oxooctanoyl-[acp]. Hexanoyl-[acp] + Malonyl-[acyl-carrier protein] <=> 3-Oxooctanoyl-[acp] + CO2 + Acyl-carrier protein (R04957, EC 2.3.1.179, 2.3.1.41). Catalysed by 3-oxoacyl-[acyl-carrier-protein] synthase I: GTU79_07195, fabB; 3-oxoacyl-[acyl-carrier-protein] synthase II: GTU79_07210, fabF.
10. 3-Oxooctanoyl-[acp] <=> (3R)-3-Hydroxyoctanoyl-[acyl-carrier protein]. (3R)-3-Hydroxyoctanoyl-[acyl-carrier protein] + NADP+ <=> 3-Oxooctanoyl-[acp] + NADPH + H+ (R04536, EC 1.1.1.100). Catalysed by 3-oxoacyl-[acyl-carrier protein] reductase: GTU79_02355, GTU79_02370, GTU79_03445, GTU79_04790, GTU79_06145, GTU79_07205, fabG, GTU79_10615, GTU79_11295, GTU79_12655, GTU79_21535, GTU79_24575, GTU79_24755, GTU79_25975, GTU79_27865.
11. (3R)-3-Hydroxyoctanoyl-[acyl-carrier protein] <=> trans-Oct-2-enoyl-[acp]. (3R)-3-Hydroxyoctanoyl-[acyl-carrier protein] <=> trans-Oct-2-enoyl-[acp] + H2O (R04537, EC 4.2.1.59). Catalysed by 3-hydroxyacyl-[acyl-carrier protein] dehydratase / trans-2-decenoyl-[acyl-carrier protein] isomerase: fabA; 3-hydroxyacyl-[acyl-carrier-protein] dehydratase: fabZ.
12. trans-Oct-2-enoyl-[acp] <=> Octanoyl-[acp]. Octanoyl-[acp] + NAD+ <=> trans-Oct-2-enoyl-[acp] + NADH + H+ (R04958, EC 1.3.1.9). Catalysed by enoyl-[acyl-carrier protein] reductase I: fabI. Alternatively: Octanoyl-[acp] + NADP+ <=> trans-Oct-2-enoyl-[acp] + NADPH + H+ (R04959, EC 1.3.1.10). Catalysed by enoyl-[acyl-carrier protein] reductase I: fabI.
13. Octanoyl-[acp] + Malonyl-[acyl-carrier protein] => 3-Oxodecanoyl-[acp]. Octanoyl-[acp] + Malonyl-[acyl-carrier protein] <=> 3-Oxodecanoyl-[acp] + CO2 + Acyl-carrier protein (R04960, EC 2.3.1.179, 2.3.1.41). Catalysed by 3-oxoacyl-[acyl-carrier-protein] synthase I: GTU79_07195, fabB; 3-oxoacyl-[acyl-carrier-protein] synthase II: GTU79_07210, fabF.
14. 3-Oxodecanoyl-[acp] <=> (3R)-3-Hydroxydecanoyl-[acyl-carrier protein]. (3R)-3-Hydroxydecanoyl-[acyl-carrier protein] + NADP+ <=> 3-Oxodecanoyl-[acp] + NADPH (R04534, EC 1.1.1.100). Catalysed by 3-oxoacyl-[acyl-carrier protein] reductase: GTU79_02355, GTU79_02370, GTU79_03445, GTU79_04790, GTU79_06145, GTU79_07205, fabG, GTU79_10615, GTU79_11295, GTU79_12655, GTU79_21535, GTU79_24575, GTU79_24755, GTU79_25975, GTU79_27865.
15. (3R)-3-Hydroxydecanoyl-[acyl-carrier protein] <=> trans-Dec-2-enoyl-[acp]. (3R)-3-Hydroxydecanoyl-[acyl-carrier protein] <=> trans-Dec-2-enoyl-[acp] + H2O (R04535, EC 4.2.1.59). Catalysed by 3-hydroxyacyl-[acyl-carrier protein] dehydratase / trans-2-decenoyl-[acyl-carrier protein] isomerase: fabA; 3-hydroxyacyl-[acyl-carrier-protein] dehydratase: fabZ.
16. trans-Dec-2-enoyl-[acp] <=> Decanoyl-[acp]. Decanoyl-[acp] + NAD+ <=> trans-Dec-2-enoyl-[acp] + NADH + H+ (R04961, EC 1.3.1.9). Catalysed by enoyl-[acyl-carrier protein] reductase I: fabI. Alternatively: Decanoyl-[acp] + NADP+ <=> trans-Dec-2-enoyl-[acp] + NADPH + H+ (R04962, EC 1.3.1.10). Catalysed by enoyl-[acyl-carrier protein] reductase I: fabI.
17. Decanoyl-[acp] + Malonyl-[acyl-carrier protein] => 3-Oxododecanoyl-[acp]. Decanoyl-[acp] + Malonyl-[acyl-carrier protein] <=> 3-Oxododecanoyl-[acp] + CO2 + Acyl-carrier protein (R04963, EC 2.3.1.179, 2.3.1.41). Catalysed by 3-oxoacyl-[acyl-carrier-protein] synthase I: GTU79_07195, fabB; 3-oxoacyl-[acyl-carrier-protein] synthase II: GTU79_07210, fabF.
18. 3-Oxododecanoyl-[acp] <=> (3R)-3-Hydroxydodecanoyl-[acyl-carrier protein]. (3R)-3-Hydroxydodecanoyl-[acyl-carrier protein] + NADP+ <=> 3-Oxododecanoyl-[acp] + NADPH + H+ (R04964, EC 1.1.1.100). Catalysed by 3-oxoacyl-[acyl-carrier protein] reductase: GTU79_02355, GTU79_02370, GTU79_03445, GTU79_04790, GTU79_06145, GTU79_07205, fabG, GTU79_10615, GTU79_11295, GTU79_12655, GTU79_21535, GTU79_24575, GTU79_24755, GTU79_25975, GTU79_27865.
19. (3R)-3-Hydroxydodecanoyl-[acyl-carrier protein] <=> trans-Dodec-2-enoyl-[acp]. (3R)-3-Hydroxydodecanoyl-[acyl-carrier protein] <=> trans-Dodec-2-enoyl-[acp] + H2O (R04965, EC 4.2.1.59). Catalysed by 3-hydroxyacyl-[acyl-carrier protein] dehydratase / trans-2-decenoyl-[acyl-carrier protein] isomerase: fabA; 3-hydroxyacyl-[acyl-carrier-protein] dehydratase: fabZ.
20. trans-Dodec-2-enoyl-[acp] <=> Dodecanoyl-[acyl-carrier protein]. Dodecanoyl-[acyl-carrier protein] + NAD+ <=> trans-Dodec-2-enoyl-[acp] + NADH + H+ (R04724, EC 1.3.1.9). Catalysed by enoyl-[acyl-carrier protein] reductase I: fabI. Alternatively: Dodecanoyl-[acyl-carrier protein] + NADP+ <=> trans-Dodec-2-enoyl-[acp] + NADPH + H+ (R04725, EC 1.3.1.10). Catalysed by enoyl-[acyl-carrier protein] reductase I: fabI.
21. Dodecanoyl-[acyl-carrier protein] + Malonyl-[acyl-carrier protein] => 3-Oxotetradecanoyl-[acp]. Dodecanoyl-[acyl-carrier protein] + Malonyl-[acyl-carrier protein] <=> 3-Oxotetradecanoyl-[acp] + CO2 + Acyl-carrier protein (R04726, EC 2.3.1.179, 2.3.1.41). Catalysed by 3-oxoacyl-[acyl-carrier-protein] synthase I: GTU79_07195, fabB; 3-oxoacyl-[acyl-carrier-protein] synthase II: GTU79_07210, fabF.
22. 3-Oxotetradecanoyl-[acp] <=> (3R)-3-Hydroxytetradecanoyl-[acyl-carrier protein]. (3R)-3-Hydroxytetradecanoyl-[acyl-carrier protein] + NADP+ <=> 3-Oxotetradecanoyl-[acp] + NADPH + H+ (R04566, EC 1.1.1.100). Catalysed by 3-oxoacyl-[acyl-carrier protein] reductase: GTU79_02355, GTU79_02370, GTU79_03445, GTU79_04790, GTU79_06145, GTU79_07205, fabG, GTU79_10615, GTU79_11295, GTU79_12655, GTU79_21535, GTU79_24575, GTU79_24755, GTU79_25975, GTU79_27865.
23. (3R)-3-Hydroxytetradecanoyl-[acyl-carrier protein] <=> trans-Tetradec-2-enoyl-[acp]. (3R)-3-Hydroxytetradecanoyl-[acyl-carrier protein] <=> trans-Tetradec-2-enoyl-[acp] + H2O (R04568, EC 4.2.1.59). Catalysed by 3-hydroxyacyl-[acyl-carrier protein] dehydratase / trans-2-decenoyl-[acyl-carrier protein] isomerase: fabA; 3-hydroxyacyl-[acyl-carrier-protein] dehydratase: fabZ.
24. trans-Tetradec-2-enoyl-[acp] <=> Tetradecanoyl-[acp]. Tetradecanoyl-[acp] + NAD+ <=> trans-Tetradec-2-enoyl-[acp] + NADH + H+ (R04966, EC 1.3.1.9). Catalysed by enoyl-[acyl-carrier protein] reductase I: fabI. Alternatively: Tetradecanoyl-[acp] + NADP+ <=> trans-Tetradec-2-enoyl-[acp] + NADPH + H+ (R04967, EC 1.3.1.10). Catalysed by enoyl-[acyl-carrier protein] reductase I: fabI.
25. Tetradecanoyl-[acp] + Malonyl-[acyl-carrier protein] => 3-Oxohexadecanoyl-[acp]. Tetradecanoyl-[acp] + Malonyl-[acyl-carrier protein] <=> 3-Oxohexadecanoyl-[acp] + CO2 + Acyl-carrier protein (R04968, EC 2.3.1.179, 2.3.1.41). Catalysed by 3-oxoacyl-[acyl-carrier-protein] synthase I: GTU79_07195, fabB; 3-oxoacyl-[acyl-carrier-protein] synthase II: GTU79_07210, fabF.
26. 3-Oxohexadecanoyl-[acp] <=> (3R)-3-Hydroxypalmitoyl-[acyl-carrier protein]. (3R)-3-Hydroxypalmitoyl-[acyl-carrier protein] + NADP+ <=> 3-Oxohexadecanoyl-[acp] + NADPH + H+ (R04543, EC 1.1.1.100). Catalysed by 3-oxoacyl-[acyl-carrier protein] reductase: GTU79_02355, GTU79_02370, GTU79_03445, GTU79_04790, GTU79_06145, GTU79_07205, fabG, GTU79_10615, GTU79_11295, GTU79_12655, GTU79_21535, GTU79_24575, GTU79_24755, GTU79_25975, GTU79_27865.
27. (3R)-3-Hydroxypalmitoyl-[acyl-carrier protein] <=> trans-Hexadec-2-enoyl-[acp]. (3R)-3-Hydroxypalmitoyl-[acyl-carrier protein] <=> trans-Hexadec-2-enoyl-[acp] + H2O (R04544, EC 4.2.1.59). Catalysed by 3-hydroxyacyl-[acyl-carrier protein] dehydratase / trans-2-decenoyl-[acyl-carrier protein] isomerase: fabA; 3-hydroxyacyl-[acyl-carrier-protein] dehydratase: fabZ.
28. trans-Hexadec-2-enoyl-[acp] <=> Hexadecanoyl-[acp]. Hexadecanoyl-[acp] + NAD+ <=> trans-Hexadec-2-enoyl-[acp] + NADH + H+ (R04969, EC 1.3.1.9). Catalysed by enoyl-[acyl-carrier protein] reductase I: fabI. Alternatively: Hexadecanoyl-[acp] + NADP+ <=> trans-Hexadec-2-enoyl-[acp] + NADPH + H+ (R04970, EC 1.3.1.10). Catalysed by enoyl-[acyl-carrier protein] reductase I: fabI.

## Fatty acid biosynthesis, initiation (module M00082, complete in this genome)
1. Acetyl-CoA <=> Malonyl-CoA. ATP + Acetyl-CoA + HCO3- <=> ADP + Orthophosphate + Malonyl-CoA (R00742, EC 6.4.1.2). Catalysed by acetyl-CoA carboxylase, biotin carboxylase subunit: accC (GTU79_02915); acetyl-CoA carboxylase carboxyl transferase subunit alpha: accA (GTU79_05180); acetyl-CoA carboxylase carboxyl transferase subunit beta: accD (GTU79_19240); acetyl-CoA carboxylase biotin carboxyl carrier protein: accB (GTU79_02920).
2. Malonyl-CoA => Malonyl-[acyl-carrier protein]. Malonyl-CoA + Acyl-carrier protein <=> CoA + Malonyl-[acyl-carrier protein] (R01626, EC 2.3.1.39). Catalysed by [acyl-carrier-protein] S-malonyltransferase: fabD (GTU79_09220).
3. From the substrate of step 1: Acetyl-CoA => Acetyl-[acyl-carrier protein]. Reaction R01624. No gene is listed for this step.
4. Acetyl-[acyl-carrier protein] + Malonyl-[acyl-carrier protein] => Acetoacetyl-[acp]. Reaction R04355 (GTU79_07195, fabB, GTU79_07210, fabF), as in step 1 of module M00083.
- Alternative to steps 3-4: Acetyl-CoA + Malonyl-[acyl-carrier protein] => Acetoacetyl-[acp]. Acetyl-CoA + Malonyl-[acyl-carrier protein] <=> Acetoacetyl-[acp] + CoA + CO2 (R10707, EC 2.3.1.180). Catalysed by 3-oxoacyl-[acyl-carrier-protein] synthase III: GTU79_09215, GTU79_11555.

## Further reactions
- Hexadecanoic acid => Palmitoyl-CoA. ATP + Hexadecanoic acid + CoA <=> AMP + Palmitoyl-CoA + Diphosphate (R01280, EC 6.2.1.3). Catalysed by long-chain-fatty-acid---CoA ligase: GTU79_10150.
- Acyl-[acyl-carrier protein] + Malonyl-[acyl-carrier protein] => 3-Oxoacyl-[acyl-carrier protein]. Acyl-[acyl-carrier protein] + Malonyl-[acyl-carrier protein] <=> 3-Oxoacyl-[acyl-carrier protein] + CO2 + Acyl-carrier protein (R02768, EC 2.3.1.179, 2.3.1.41). Catalysed by 3-oxoacyl-[acyl-carrier-protein] synthase I: GTU79_07195, fabB; 3-oxoacyl-[acyl-carrier-protein] synthase II: GTU79_07210, fabF.
- 3-Oxoacyl-[acyl-carrier protein] <=> (3R)-3-Hydroxyacyl-[acyl-carrier protein]. (3R)-3-Hydroxyacyl-[acyl-carrier protein] + NADP+ <=> 3-Oxoacyl-[acyl-carrier protein] + NADPH + H+ (R02767, EC 1.1.1.100). Catalysed by 3-oxoacyl-[acyl-carrier protein] reductase: GTU79_02355, GTU79_02370, GTU79_03445, GTU79_04790, GTU79_06145, GTU79_07205, fabG, GTU79_10615, GTU79_11295, GTU79_12655, GTU79_21535, GTU79_24575, GTU79_24755, GTU79_25975, GTU79_27865.
- (3R)-3-Hydroxyacyl-[acyl-carrier protein] <=> trans-2,3-Dehydroacyl-[acyl-carrier protein]. (3R)-3-Hydroxyacyl-[acyl-carrier protein] <=> trans-2,3-Dehydroacyl-[acyl-carrier protein] + H2O (R10208, EC 4.2.1.59). Catalysed by 3-hydroxyacyl-[acyl-carrier protein] dehydratase / trans-2-decenoyl-[acyl-carrier protein] isomerase: fabA; 3-hydroxyacyl-[acyl-carrier-protein] dehydratase: fabZ.
- trans-2,3-Dehydroacyl-[acyl-carrier protein] <=> Acyl-[acyl-carrier protein]. Acyl-[acyl-carrier protein] + NAD+ <=> trans-2,3-Dehydroacyl-[acyl-carrier protein] + NADH + H+ (R01403, EC 1.3.1.9). Catalysed by enoyl-[acyl-carrier protein] reductase I: fabI.
- trans-2,3-Dehydroacyl-[acyl-carrier protein] <=> Acyl-[acyl-carrier protein]. Acyl-[acyl-carrier protein] + NADP+ <=> trans-2,3-Dehydroacyl-[acyl-carrier protein] + NADPH + H+ (R01404, EC 1.3.1.10). Catalysed by enoyl-[acyl-carrier protein] reductase I: fabI.
- Hexadecanoyl-[acp] + Malonyl-[acyl-carrier protein] => 3-Oxostearoyl-[acp]. Hexadecanoyl-[acp] + Malonyl-[acyl-carrier protein] <=> 3-Oxostearoyl-[acp] + Acyl-carrier protein + CO2 (R07762, EC 2.3.1.179, 2.3.1.41). Catalysed by 3-oxoacyl-[acyl-carrier-protein] synthase I: GTU79_07195, fabB; 3-oxoacyl-[acyl-carrier-protein] synthase II: GTU79_07210, fabF.
- 3-Oxostearoyl-[acp] <=> (3R)-3-Hydroxyoctadecanoyl-[acyl-carrier protein]. 3-Oxostearoyl-[acp] + NADPH + H+ <=> (3R)-3-Hydroxyoctadecanoyl-[acyl-carrier protein] + NADP+ (R07763, EC 1.1.1.100). Catalysed by 3-oxoacyl-[acyl-carrier protein] reductase: GTU79_02355, GTU79_02370, GTU79_03445, GTU79_04790, GTU79_06145, GTU79_07205, fabG, GTU79_10615, GTU79_11295, GTU79_12655, GTU79_21535, GTU79_24575, GTU79_24755, GTU79_25975, GTU79_27865.
- (3R)-3-Hydroxyoctadecanoyl-[acyl-carrier protein] <=> (2E)-Octadecenoyl-[acp]. (3R)-3-Hydroxyoctadecanoyl-[acyl-carrier protein] <=> (2E)-Octadecenoyl-[acp] + H2O (R07764, EC 2.3.1.-, 4.2.1.-). Catalysed by 3-hydroxyacyl-[acyl-carrier-protein] dehydratase: fabZ.
- (2E)-Octadecenoyl-[acp] <=> Octadecanoyl-[acyl-carrier protein]. (2E)-Octadecenoyl-[acp] + NADH + H+ <=> Octadecanoyl-[acyl-carrier protein] + NAD+ (R07765, EC 1.3.1.9). Catalysed by enoyl-[acyl-carrier protein] reductase I: fabI.
- trans-Dec-2-enoyl-[acp] <=> cis-Dec-3-enoyl-[acp] (R07639, EC 5.3.3.14). Catalysed by 3-hydroxyacyl-[acyl-carrier protein] dehydratase / trans-2-decenoyl-[acyl-carrier protein] isomerase: fabA.
- Long-chain fatty acid => Long-chain acyl-CoA. ATP + Long-chain fatty acid + CoA <=> AMP + Diphosphate + Long-chain acyl-CoA (R00390, EC 6.2.1.3). Catalysed by long-chain-fatty-acid---CoA ligase: GTU79_10150.

## Other genes on the map
- GTU79_07145: acyl carrier protein [K02078]
- GTU79_07150: acyl carrier protein [K02078]
- acpP (GTU79_09230): acyl carrier protein [K02078]
- GTU79_11405: acyl carrier protein [K02078]

## Modules complete in this genome
- beta-Oxidation, acyl-CoA synthesis (M00086)
- Fatty acid biosynthesis, initiation (M00082)
- Fatty acid biosynthesis, elongation (M00083)
